EMBL GEMs Bartonella bovis 91 4: Amino Acid Metabolism
Organism: Bartonella bovis 91 4
4 reactions and 3 genes.
The model file names no subsystems; reactions are grouped by the subsystem or pathway that their identifiers have in BiGG, VMH, KEGG or MetaCyc, so a group may be only a fragment of its pathway.

1. Carboxyspermidine dehydrogenase (CSPMDDH), EC 1.5.1.43
   L-Aspartate 4-semialdehyde + H+ + NADPH + Putrescine → H2O + NADP+ + Carboxyspermidine  (cytosol)
   Genes: WP_010701811.1

2. Carboxynorspermidine decarboxylase (CSPMDDC), EC 4.1.1.96
   H+ + Carboxyspermidine → CO2 + Spermidine  (cytosol)
   Genes: WP_010701810.1

3. Ornithine transacetylase (ORNTAC), EC 2.3.1.35
   N2-Acetyl-L-ornithine + L-Glutamate ⇌ N-Acetyl-L-glutamate + Ornithine  (cytosol)
   Genes: WP_010700899.1

4. Phosphoserine:homoserine phosphotransferase (STPT1)
   L-Homoserine + O-Phospho-L-serine → O-Phospho-L-homoserine + L-Serine  (cytosol)

Genes: WP_010701810.1, WP_010701811.1, WP_010700899.1